UMP biosynthesis via salvage pathway in Rodentibacter mrazii

Class: Pyrimidine metabolism. Proteins placed by automatic annotation (unreviewed entries).

Sub-pathway: UMP from uridine
Step 1 of 1: uridine/cytidine kinase (EC 2.7.1.48). Genes: udk (BKK47_07485, A0A1V3IEK8)
  cytidine + ATP = CMP + ADP + H(+) [RHEA:24674]
  uridine + ATP = UMP + ADP + H(+) [RHEA:16825]

Sub-pathway: uracil from uridine (phosphorylase route)
Step 1 of 1: uridine phosphorylase (EC 2.4.2.3); pyrimidine-nucleoside phosphorylase (EC 2.4.2.2). Genes: BKK47_05735 (A0A1V3IG62)
  uridine + phosphate = alpha-D-ribose 1-phosphate + uracil [RHEA:24388]

Sub-pathway: UMP from uracil
Step 1 of 1: uracil phosphoribosyltransferase (EC 2.4.2.9). Genes: upp (BKK47_01435, A0A1V3IIR6)
  UMP + diphosphate = 5-phospho-alpha-D-ribose 1-diphosphate + uracil [RHEA:13017]
